Protoheme biosynthesis in Aspergillus violaceofuscus CBS 115571

Class: Porphyrin-containing compound metabolism. Proteins placed by automatic annotation (unreviewed entries).

Sub-pathway: protoheme from protoporphyrin-IX
Step 1 of 1: protoporphyrin ferrochelatase (EC 4.98.1.1). Genes: BO99DRAFT_476987 (A0A2V5GTJ6)
  heme b + 2 H(+) = protoporphyrin IX + Fe(2+) [RHEA:22584]
